A KEGG organism pathway
Organism: Falco rusticolus (gyrfalcon) (Eukaryotes > Animals > Birds > Falconiformes)
Projected from a reference pathway through KEGG orthologs, so not all of it need apply to this organism.
Only part of this genome's gene assignments is listed here.

## Reaction sequence 1 (genes listed for only part of it)
(1) Cholesterol => 20alpha-Hydroxycholesterol. Cholesterol + Oxygen + 2 H+ + 2 Reduced adrenal ferredoxin <=> 20alpha-Hydroxycholesterol + H2O + 2 Oxidized adrenal ferredoxin (R01454, EC 1.14.15.6). Catalysed by cholesterol monooxygenase (side-chain-cleaving): 119151856.
(2) 20alpha-Hydroxycholesterol => 20alpha,22beta-Dihydroxycholesterol. 20alpha-Hydroxycholesterol + Oxygen + 2 Reduced adrenal ferredoxin + 2 H+ <=> 20alpha,22beta-Dihydroxycholesterol + H2O + 2 Oxidized adrenal ferredoxin (R04854, EC 1.14.15.6). Catalysed by cholesterol monooxygenase (side-chain-cleaving): 119151856.
(3) From the substrate of step 1: Cholesterol => 22(R)-Hydroxycholesterol. Cholesterol + Oxygen + 2 Reduced adrenal ferredoxin + 2 H+ <=> 22(R)-Hydroxycholesterol + H2O + 2 Oxidized adrenal ferredoxin (R02723, EC 1.14.15.6). Catalysed by cholesterol monooxygenase (side-chain-cleaving): 119151856.
(4) 22(R)-Hydroxycholesterol => 20alpha,22beta-Dihydroxycholesterol. 22(R)-Hydroxycholesterol + Oxygen + 2 Reduced adrenal ferredoxin + 2 H+ <=> 20alpha,22beta-Dihydroxycholesterol + H2O + 2 Oxidized adrenal ferredoxin (R04855, EC 1.14.15.6). Catalysed by cholesterol monooxygenase (side-chain-cleaving): 119151856.
(5) 20alpha,22beta-Dihydroxycholesterol => Pregnenolone. 20alpha,22beta-Dihydroxycholesterol + Oxygen + 2 Reduced adrenal ferredoxin + 2 H+ <=> 4-Methylpentanal + Pregnenolone + 2 H2O + 2 Oxidized adrenal ferredoxin (R03933, EC 1.14.15.6). Catalysed by cholesterol monooxygenase (side-chain-cleaving): 119151856.
(6) Pregnenolone <=> Progesterone. Reaction R02216.

## Further reactions
  Androstenedione <=> Testosterone. Testosterone + NAD+ <=> Androstenedione + NADH + H+ (R01836, EC 1.1.1.239). Catalysed by 17beta-estradiol 17-dehydrogenase / 3alpha(17beta)-hydroxysteroid dehydrogenase (NAD+): HSD17B2 (119157838).
  Testosterone => Dihydrotestosterone. Dihydrotestosterone + NADP+ <=> Testosterone + NADPH + H+ (R02497, EC 1.3.1.22). Catalysed by 3-oxo-5-alpha-steroid 4-dehydrogenase 2: SRD5A2 (119156351); 3-oxo-5-alpha-steroid 4-dehydrogenase 3 / polyprenol reductase: SRD5A3 (119145979).
  Cortisol => Cortisone. Cortisol + NADP+ <=> Cortisone + NADPH + H+ (R02836, EC 1.1.1.146). Catalysed by corticosteroid 11-beta-dehydrogenase isozyme 1: HSD11B1L (119146615), 119158489, HSD11B1 (119158623).
  11-Deoxycorticosterone => 5alpha-Dihydrodeoxycorticosterone. 11-Deoxycorticosterone + NADPH + H+ <=> 5alpha-Dihydrodeoxycorticosterone + NADP+ (R08954, EC 1.3.1.22). Catalysed by 3-oxo-5-alpha-steroid 4-dehydrogenase 2: SRD5A2; 3-oxo-5-alpha-steroid 4-dehydrogenase 3 / polyprenol reductase: SRD5A3.
  Pregnenolone => 3beta-Hydroxypregn-5-en-20-one sulfate. Pregnenolone + Sulfate <=> 3beta-Hydroxypregn-5-en-20-one sulfate + H2O (R08942, EC 3.1.6.2). Catalysed by steryl-sulfatase: STS (119143348).
  Pregnenolone => 7alpha-Hydroxypregnenolone. Pregnenolone + NADPH + H+ + Oxygen <=> 7alpha-Hydroxypregnenolone + NADP+ + H2O (R08943, EC 1.14.14.29). Catalysed by 25/26-hydroxycholesterol 7alpha-hydroxylase: 119144252.
  11beta-Hydroxyandrost-4-ene-3,17-dione => Adrenosterone. 11beta-Hydroxyandrost-4-ene-3,17-dione + NADP+ <=> Adrenosterone + NADPH + H+ (R04758, EC 1.1.1.146). Catalysed by corticosteroid 11-beta-dehydrogenase isozyme 1: HSD11B1L, 119158489, HSD11B1.
  11beta-Hydroxyandrost-4-ene-3,17-dione => 11beta,17beta-Dihydroxy-4-androsten-3-one. 11beta,17beta-Dihydroxy-4-androsten-3-one + NAD+ <=> 11beta-Hydroxyandrost-4-ene-3,17-dione + NADH + H+ (R08945, EC 1.1.1.62). Catalysed by 17beta-estradiol 17-dehydrogenase: HSD17B1 (119158939); 17beta-estradiol 17-dehydrogenase / 3alpha(17beta)-hydroxysteroid dehydrogenase (NAD+): HSD17B2.
  11beta-Hydroxyandrost-4-ene-3,17-dione => 11beta,17beta-Dihydroxy-4-androsten-3-one. 11beta,17beta-Dihydroxy-4-androsten-3-one + NADP+ <=> 11beta-Hydroxyandrost-4-ene-3,17-dione + NADPH + H+ (R08980, EC 1.1.1.62). Catalysed by 17beta-estradiol 17-dehydrogenase: HSD17B1; 17beta-estradiol 17-dehydrogenase / 3alpha(17beta)-hydroxysteroid dehydrogenase (NAD+): HSD17B2.
  Androstenedione => 5alpha-Androstane-3,17-dione. 5alpha-Androstane-3,17-dione + NADP+ <=> Androstenedione + NADPH + H+ (R10242, EC 1.3.1.22). Catalysed by 3-oxo-5-alpha-steroid 4-dehydrogenase 2: SRD5A2; 3-oxo-5-alpha-steroid 4-dehydrogenase 3 / polyprenol reductase: SRD5A3.
  Cholesterol => Cholesterol sulfate. Cholesterol + Sulfate <=> Cholesterol sulfate + H2O (R08941, EC 3.1.6.2). Catalysed by steryl-sulfatase: STS.
  17alpha,20alpha-Dihydroxycholesterol => 4-Methylpentanal + 17alpha-Hydroxypregnenolone. 17alpha,20alpha-Dihydroxycholesterol + 2 Oxygen + 4 H+ + 4 Reduced adrenal ferredoxin <=> 17alpha-Hydroxypregnenolone + 4-Methylpentanal + 3 H2O + 4 Oxidized adrenal ferredoxin (R04676, EC 1.14.15.6). Catalysed by cholesterol monooxygenase (side-chain-cleaving): 119151856.
  Progesterone => 5alpha-Pregnane-3,20-dione. 5alpha-Pregnane-3,20-dione + NADP+ <=> Progesterone + NADPH + H+ (R02208, EC 1.3.1.22). Catalysed by 3-oxo-5-alpha-steroid 4-dehydrogenase 2: SRD5A2; 3-oxo-5-alpha-steroid 4-dehydrogenase 3 / polyprenol reductase: SRD5A3.
  Corticosterone => 11-Dehydrocorticosterone. Corticosterone + NADP+ <=> 11-Dehydrocorticosterone + NADPH + H+ (R03848, EC 1.1.1.146). Catalysed by corticosteroid 11-beta-dehydrogenase isozyme 1: HSD11B1L, 119158489, HSD11B1.
  Dehydroepiandrosterone sulfate => Dehydroepiandrosterone. Dehydroepiandrosterone sulfate + H2O <=> Dehydroepiandrosterone + Sulfate (R03404, EC 3.1.6.2). Catalysed by steryl-sulfatase: STS.
  Estradiol-17beta <=> Estrone. Estradiol-17beta + NAD+ <=> Estrone + NADH + H+ (R02352, EC 1.1.1.62). Catalysed by 17beta-estradiol 17-dehydrogenase: HSD17B1; 17beta-estradiol 17-dehydrogenase / 3alpha(17beta)-hydroxysteroid dehydrogenase (NAD+): HSD17B2.
  2-Hydroxyestrone => 2-Methoxyestrone. 2-Hydroxyestrone + S-Adenosyl-L-methionine <=> 2-Methoxyestrone + S-Adenosyl-L-homocysteine (R04762, EC 2.1.1.6). Catalysed by catechol O-methyltransferase: COMT (119142705), 119143401.
  Estrone => 16alpha-Hydroxyestrone. Estrone + H+ + Oxygen + NADPH <=> 16alpha-Hydroxyestrone + NADP+ + H2O (R02356, EC 1.14.14.1). Catalysed by cytochrome P450 family 3 subfamily A: 119146476.
  Estradiol-17beta <=> Estrone. Estradiol-17beta + NADP+ <=> Estrone + NADPH + H+ (R02353, EC 1.1.1.62). Catalysed by 17beta-estradiol 17-dehydrogenase: HSD17B1; 17beta-estradiol 17-dehydrogenase / 3alpha(17beta)-hydroxysteroid dehydrogenase (NAD+): HSD17B2.
  Estradiol-17beta => 2-Hydroxyestradiol. Estradiol-17beta + H+ + Oxygen + NADH <=> 2-Hydroxyestradiol + NAD+ + H2O (R03088, EC 1.14.14.1). Catalysed by cytochrome P450 family 1 subfamily B1: 119156313.
  2-Hydroxyestradiol => 2-Methoxy-17beta-estradiol. 2-Hydroxyestradiol + S-Adenosyl-L-methionine <=> 2-Methoxy-17beta-estradiol + S-Adenosyl-L-homocysteine (R04764, EC 2.1.1.6). Catalysed by catechol O-methyltransferase: COMT, 119143401.
  Estriol <=> 16alpha-Hydroxyestrone. Estriol + NAD+ <=> 16alpha-Hydroxyestrone + NADH + H+ (R04681, EC 1.1.1.62). Catalysed by 17beta-estradiol 17-dehydrogenase: HSD17B1; 17beta-estradiol 17-dehydrogenase / 3alpha(17beta)-hydroxysteroid dehydrogenase (NAD+): HSD17B2.
  Estriol <=> 16alpha-Hydroxyestrone. Estriol + NADP+ <=> 16alpha-Hydroxyestrone + NADPH + H+ (R04682, EC 1.1.1.62). Catalysed by 17beta-estradiol 17-dehydrogenase: HSD17B1; 17beta-estradiol 17-dehydrogenase / 3alpha(17beta)-hydroxysteroid dehydrogenase (NAD+): HSD17B2.
  Estradiol-17beta => 2-Hydroxyestradiol. Estradiol-17beta + H+ + Oxygen + NADPH <=> 2-Hydroxyestradiol + NADP+ + H2O (R03090, EC 1.14.14.1). Catalysed by cytochrome P450 family 1 subfamily B1: 119156313.
  Dehydroepiandrosterone <=> 16alpha-Hydroxydehydroepiandrosterone. Dehydroepiandrosterone + H+ + Oxygen + NADPH <=> 16alpha-Hydroxydehydroepiandrosterone + NADP+ + H2O (R03408, EC 1.14.14.1). Catalysed by cytochrome P450 family 2 subfamily C: 119153455; cytochrome P450 family 3 subfamily A: 119146476.
  Dehydroepiandrosterone => 7alpha-Hydroxydehydroepiandrosterone. Dehydroepiandrosterone + Oxygen + [Reduced NADPH---hemoprotein reductase] <=> 7alpha-Hydroxydehydroepiandrosterone + [Oxidized NADPH---hemoprotein reductase] + H2O (R08961, EC 1.14.14.23). Catalysed by cholesterol 7alpha-monooxygenase: 119144868.
  Tetrahydrocorticosterone => 3alpha,21-Dihydroxy-5beta-pregnane-11,20-dione. Tetrahydrocorticosterone + NADP+ <=> 3alpha,21-Dihydroxy-5beta-pregnane-11,20-dione + NADPH + H+ (R04840, EC 1.1.1.146). Catalysed by corticosteroid 11-beta-dehydrogenase isozyme 1: HSD11B1L, 119158489, HSD11B1.

## Other genes on the map
  DHRS11 (119140105): 17beta-estradiol 17-dehydrogenase / 3beta-hydroxysteroid 3-dehydrogenase [K22970; EC 1.1.1.62, 1.1.1.270]

Name of this pathway: Steroid hormone biosynthesis - Falco rusticolus (gyrfalcon)
KEGG pathway frs00140
Class: Metabolism > Lipid metabolism

## Modules complete in this genome
  C19-Steroid hormone biosynthesis, pregnenolone => testosterone => dihydrotestosterone (M00976)
